Organism: Helianthus annuus
Source: MapMan bin assignment (PLAZA 5.0)

Genes assigned to this bin (1):
- HanXRQChr13g0407741

MapMan bin: Vesicle trafficking > post-Golgi trafficking > clathrin coated vesicle (CCV) machinery > AP-5 cargo adaptor complex > large subunit zeta (AP5Z)
Identifier: 22.3.1.6.1
Parent bin: Vesicle trafficking > post-Golgi trafficking > clathrin coated vesicle (CCV) machinery > AP-5 cargo adaptor complex
